FMN biosynthesis in Nakamurella flava

Class: Cofactor biosynthesis. Proteins placed by automatic annotation (unreviewed entries).

Sub-pathway: FMN from riboflavin (ATP route)
Step 1 of 1: riboflavin kinase (EC 2.7.1.26); FAD synthase (EC 2.7.7.2). Genes: FDO65_04710 (A0A4U6QKV0)
  riboflavin + ATP = FMN + ADP + H(+) [RHEA:14357]
  FMN + ATP + H(+) = FAD + diphosphate [RHEA:17237]
